A KEGG organism pathway
Organism: Desulfovibrio piger (Prokaryotes > Bacteria > Thermodesulfobacteriota > Desulfovibrio)
Projected from a reference pathway through KEGG orthologs, so not all of it need apply to this organism.
Only part of this genome's gene assignments is listed here.

Reactions
* Enzyme N6-(dihydrolipoyl)lysine => Enzyme N6-(lipoyl)lysine. Enzyme N6-(dihydrolipoyl)lysine + NAD+ <=> Enzyme N6-(lipoyl)lysine + NADH + H+ (R07618, EC 1.8.1.4). Catalysed by dihydrolipoyl dehydrogenase: DESPIGER_0511.
* Acetyl-CoA => Malonyl-CoA. ATP + Acetyl-CoA + HCO3- <=> ADP + Orthophosphate + Malonyl-CoA (R00742, EC 6.4.1.2). Catalysed by acetyl-CoA carboxylase carboxyl transferase subunit alpha: DESPIGER_2177.

The pathway described above: Propanoate metabolism - Desulfovibrio piger
KEGG pathway dpg00640
Class: Metabolism > Carbohydrate metabolism
